Organism: Brassica napus
Source: MapMan bin assignment (PLAZA 5.0)

Genes assigned to this bin (2):
- C06p47930
- C06p33840

MapMan bin: Cell cycle organisation > mitosis and meiosis > chromosome segregation > centromere assembly and maintenance > centromere maintenance factor (GIP)
Identifier: 13.3.2.2.2
Parent bin: Cell cycle organisation > mitosis and meiosis > chromosome segregation > centromere assembly and maintenance
